Nicotinate and nicotinamide metabolism - Micrococcus sp. KBS0714
KEGG pathway mick00760
Organism: Micrococcus sp. KBS0714 (Prokaryotes > Bacteria > Actinomycetota > Micrococcus)
The steps and any description are KEGG's general ones. This genome's genes are matched to them by orthology.
Class: Metabolism > Metabolism of cofactors and vitamins

[NAD biosynthesis, aspartate => quinolinate => NAD (module M00115, partly present)]
1. L-Aspartate => Iminoaspartate. Reaction R00481 or R07410 or R07407. No gene is listed for this step.
2. Iminoaspartate => Quinolinate. Quinolinate + 2 H2O + Orthophosphate <=> Iminoaspartate + Glycerone phosphate (R04292, EC 2.5.1.72). Catalysed by quinolinate synthase: nadA (B1A86_00007870).
3. Quinolinate => Nicotinate D-ribonucleotide. Nicotinate D-ribonucleotide + Diphosphate + CO2 <=> Quinolinate + 5-Phospho-alpha-D-ribose 1-diphosphate (R03348, EC 2.4.2.19). Catalysed by nicotinate-nucleotide pyrophosphorylase (carboxylating): B1A86_00007875.
4. Nicotinate D-ribonucleotide <=> Deamino-NAD+. ATP + Nicotinate D-ribonucleotide <=> Diphosphate + Deamino-NAD+ (R03005, EC 2.7.7.18). Catalysed by nicotinate-nucleotide adenylyltransferase: B1A86_00005025.
5. Deamino-NAD+ => NAD+. ATP + Deamino-NAD+ + Ammonia <=> AMP + Diphosphate + NAD+ (R00189, EC 6.3.1.5). Catalysed by NAD+ synthase: nadE (B1A86_00000685).

[Further reactions]
- Succinate semialdehyde => Succinate. Succinate semialdehyde + NAD+ + H2O <=> Succinate + NADH + H+ (R00713, EC 1.2.1.16). Catalysed by succinate-semialdehyde dehydrogenase / glutarate-semialdehyde dehydrogenase: B1A86_00002435, B1A86_00003840, B1A86_00005075.
- Succinate semialdehyde => Succinate. Succinate semialdehyde + NADP+ + H2O <=> Succinate + NADPH + H+ (R00714, EC 1.2.1.16, 1.2.1.79). Catalysed by succinate-semialdehyde dehydrogenase / glutarate-semialdehyde dehydrogenase: B1A86_00002435, B1A86_00003840, B1A86_00005075.
- Nicotinate D-ribonucleotide <=> Nicotinate. Nicotinate D-ribonucleotide + Diphosphate + ADP + Orthophosphate <=> Nicotinate + 5-Phospho-alpha-D-ribose 1-diphosphate + ATP + H2O + H+ (R01724, EC 6.3.4.21). Catalysed by nicotinate phosphoribosyltransferase: B1A86_00004045.
- Nicotinate D-ribonucleotide => Nicotinate D-ribonucleoside. Nicotinate D-ribonucleotide + H2O <=> Nicotinate D-ribonucleoside + Orthophosphate (R03346, EC 3.1.3.5). Catalysed by 5'-nucleotidase: B1A86_00001520, B1A86_00001515.
- Nicotinate D-ribonucleoside <=> Nicotinate. Nicotinate D-ribonucleoside + Orthophosphate <=> Nicotinate + alpha-D-Ribose 1-phosphate + H+ (R02295, EC 2.4.2.1). Catalysed by purine-nucleoside phosphorylase: B1A86_00002685.
- Deamino-NAD+ => Nicotinate D-ribonucleotide. Deamino-NAD+ + H2O <=> AMP + Nicotinate D-ribonucleotide (R03004, EC 3.6.1.22). Catalysed by NAD+ diphosphatase: nudC (B1A86_00007565).
- Nicotinamide => Nicotinate. Nicotinamide + H2O <=> Nicotinate + Ammonia (R01268, EC 3.5.1.19). Catalysed by nicotinamidase/pyrazinamidase: B1A86_00004040.
- NAD+ => Nicotinamide D-ribonucleotide. NAD+ + H2O <=> AMP + Nicotinamide D-ribonucleotide (R00103, EC 3.6.1.22). Catalysed by NAD+ diphosphatase: nudC.
- Nicotinamide D-ribonucleotide <=> NAD+. ATP + Nicotinamide D-ribonucleotide <=> Diphosphate + NAD+ (R00137, EC 2.7.7.18). Catalysed by nicotinate-nucleotide adenylyltransferase: B1A86_00005025.
- NAD+ => NADP+. ATP + NAD+ <=> ADP + NADP+ (R00104, EC 2.7.1.23). Catalysed by NAD+ kinase: B1A86_00007090.
- NAD+ => Nicotinamide. NAD+ + Histone N6-acetyl-L-lysine + H2O <=> Nicotinamide + Histone-L-lysine + O-Acetyl-ADP-ribose + H+ (R10633, EC 2.3.1.286). Catalysed by NAD-dependent protein deacetylase/lipoamidase: B1A86_00002880.
- NAD+ => Nicotinamide. NAD+ + Protein N6-acetyl-L-lysine + H2O <=> Nicotinamide + Protein lysine + O-Acetyl-ADP-ribose + H+ (R10634, EC 2.3.1.286). Catalysed by NAD-dependent protein deacetylase/lipoamidase: B1A86_00002880.
- Nicotinamide D-ribonucleotide => Nicotinate D-ribonucleotide. Nicotinamide D-ribonucleotide + H2O <=> Nicotinate D-ribonucleotide + Ammonia (R02322, EC 3.5.1.42). Catalysed by nicotinamide-nucleotide amidase: B1A86_00003485.
- Nicotinamide D-ribonucleotide => Nicotinamide-beta-riboside. Nicotinamide D-ribonucleotide + H2O <=> Nicotinamide-beta-riboside + Orthophosphate (R02323, EC 3.1.3.5). Catalysed by 5'-nucleotidase: B1A86_00001520, B1A86_00001515.
- Nicotinamide-beta-riboside <=> Nicotinamide. Nicotinamide-beta-riboside + Orthophosphate <=> Nicotinamide + alpha-D-Ribose 1-phosphate (R02294, EC 2.4.2.1). Catalysed by purine-nucleoside phosphorylase: B1A86_00002685.
